Organism: Streptomyces violaceoruber. Proteins placed by automatic annotation (unreviewed entries).

Sub-pathway: D-fructose 6-phosphate from N-acetylneuraminate
Step 5 of 5: glucosamine-6-phosphate deaminase (EC 3.5.99.6). Genes: nagB (B1H20_24555, A0A1V0UG34)
  alpha-D-glucosamine 6-phosphate + H2O = beta-D-fructose 6-phosphate + NH4(+) [RHEA:12172]

Pathway: N-acetylneuraminate degradation (amino-sugar metabolism) in Streptomyces violaceoruber.
